# Toll and Imd signaling pathway - Dendroctonus ponderosae (mountain pine beetle)
KEGG pathway dpa04624
Organism: Dendroctonus ponderosae (mountain pine beetle) (Eukaryotes > Animals > Insects > Coleoptera)
Genes are placed on KEGG's reference pathway by orthology. The organism may not use every step.
Class: Organismal Systems > Immune system

Interactions and regulation (reference wiring, genes placed by orthology):
  GNBP3 activates 109546418 [MODSP].
  109533845 [PGRP]/109543477 [PGRP] activates 109546418 [MODSP].
  109533845 [PGRP]/109543477 [PGRP] binds Gnbp2.
  Gnbp2 activates 109546418 [MODSP].
  109540360 [SPZ]/109543936 [SPZ]/109546653 [SPZ] activates Toll-7 group (Toll-7, Tl, Toll-6, Tollo, 109538307 [TL], 109541527 [TL]).
  Toll-7 group activates Myd88.
  109545504 [IRAK4] binds Myd88 and 109537660 [IRAK1].
  109537660 [IRAK1] activates cact by phosphorylation.
  slmb activates cact by ubiquitination.
  109541703 [DUOX] activates Hydrogen peroxide.
  109547001 [PGRP-LE] activates 109540911 [IMD].
  109540911 [IMD] activates 109538196 [MAP3K7].
  109538196 [MAP3K7] activates 109543217 [MAP2K7] by phosphorylation.
  109538196 [MAP3K7] binds Tab2.
  109543217 [MAP2K7] activates bsk/125503343 [JNK] by phosphorylation.
  Mekk1 activates lic by phosphorylation.
  lic activates 109540885 [P38] by phosphorylation.
  109540885 [P38] activates Atf-2 by phosphorylation.
  109547001 [PGRP-LE] binds 109539918 [PGRP-LC].
  109539918 [PGRP-LC] activates 109540911 [IMD].
  eff binds Uev1A/109540029 [UBE2V] and Diap2.
  Uev1A/109540029 [UBE2V] binds 109537578 [UBE2N]/109540894 [UBE2N].
  Diap2 binds 109537578 [UBE2N]/109540894 [UBE2N].
  Diap2 binds 109540911 [IMD] and 109534720 [CASP8] (ubiquitination).
  109534720 [CASP8] activates 109540911 [IMD].
  109534720 [CASP8] binds 109537323 [FADD].
  109537323 [FADD] binds 109540911 [IMD].

Genes:
  GNBP3 (109540197): beta-1,3-glucan-binding protein [K20692]
  Gnbp2 (109541032): beta-1,3-glucan-binding protein [K20697]
  109533845: peptidoglycan recognition protein 1 isoform X1 [K01446]
  109543477: peptidoglycan-recognition protein 2 [K01446]
  109546418: modular serine protease isoform X1 [K20674; EC 3.4.21.-]
  109544544: serine protease persephone [K20671; EC 3.4.21.-]
  109540360: protein spaetzle 5 [K20694]
  109543936: uncharacterized protein LOC109543936 [K20694]
  109546653: protein spaetzle isoform X1 [K20694]
  Toll-7 (109533242): toll-like receptor 7 [K18809]
  109538307: protein toll [K18809]
  Tl (109541220): protein toll [K18809]
  Toll-6 (109541396): toll-like receptor 6 [K18809]
  109541527: toll-like receptor Tollo [K18809]
  Tollo (109547043): toll-like receptor Tollo [K18809]
  Myd88 (109539329): myeloid differentiation primary response protein MyD88 [K04729]
  109545504: probable receptor-like protein kinase At5g18500 [K04733; EC 2.7.11.1]
  109537660: serine/threonine-protein kinase pelle [K04730; EC 2.7.11.1]
  cact (109538735): NF-kappa-B inhibitor cactus [K04734]
  slmb (109546948): beta-TrCP isoform X1 [K03362]
  109537395: holotricin-1 [K20668]
  109543759: peptidoglycan-recognition protein LB [K24076; EC 3.5.1.28]
  109547001: peptidoglycan-recognition protein LE isoform X1 [K24074]
  109539918: peptidoglycan-recognition protein LC isoform X1 [K24075]
  eff (109532839): ubiquitin-conjugating enzyme E2-17 kDa [K06689; EC 2.3.2.23]
  [EC:2.3.2.23]
  Diap2 (109534605): baculoviral IAP repeat-containing protein 7-B isoform X1 [K16060]
  109540029: ubiquitin-conjugating enzyme E2 variant 1 [K10704]
  Uev1A (109544016): ubiquitin-conjugating enzyme E2 variant 2 [K10704]
  109537578: ubiquitin-conjugating enzyme E2 N [K10580; EC 2.3.2.23]
  109540894: ubiquitin-conjugating enzyme E2 N [K10580; EC 2.3.2.23]
  109540911: uncharacterized protein LOC109540911 [K20699]
  109537323: uncharacterized protein LOC109537323 [K02373]
  109534720: caspase-8 isoform X1 [K04398; EC 3.4.22.61]
  109538196: mitogen-activated protein kinase kinase kinase 7 [K04427; EC 2.7.11.25]
  Tab2 (109538280): TGF-beta-activated kinase 1 and MAP3K7-binding protein 2 isoform X1 [K04404]
  Mekk1 (109542479): mitogen-activated protein kinase kinase kinase 4 isoform X1 [K04428; EC 2.7.11.25]
  lic (109536941): dual specificity mitogen-activated protein kinase kinase 3 [K04432; EC 2.7.12.2]
  109540885: mitogen-activated protein kinase p38b [K04441; EC 2.7.11.24]
  Atf-2 (109539767): uncharacterized protein LOC109539767 [K04450]
  109541703: dual oxidase [K13411; EC 1.6.3.1, 1.11.1.-]
  109543217: dual specificity mitogen-activated protein kinase kinase 7 [K04431; EC 2.7.12.2]
  bsk (109542184): stress-activated protein kinase JNK isoform X1 [K04440; EC 2.7.11.24]
  125503343: stress-activated protein kinase JNK-like [K04440; EC 2.7.11.24]
  Jra (109542182): transcription factor JunD [K04448]
  kay (109546556): transcription factor kayak [K09031]
  109540103: inhibitor of nuclear factor kappa-B kinase subunit alpha [K07209; EC 2.7.11.10]
  109534489: ankyrin-3 isoform X1 [K09255]
  109536103: ankyrin-3 [K09255]
  125503637: ankyrin-3-like isoform X1 [K09255]
  casp (109540445): FAS-associated factor 1 isoform X1 [K20703]
  109543392: uncharacterized protein LOC109543392 [K20669]
